L-proline degradation into L-glutamate in Flintibacter hominis

Class: Amino-acid degradation. Proteins placed by automatic annotation (unreviewed entries).

Sub-pathway: L-glutamate from L-proline
Step 2 of 2: L-glutamate gamma-semialdehyde dehydrogenase (EC 1.2.1.88). Genes: pruA (H8S11_11165, A0A8J6M7K5)
  L-glutamate 5-semialdehyde + NAD(+) + H2O = L-glutamate + NADH + 2 H(+) [RHEA:30235]
